# 18 > 13 > 1 > 4 > 3

Organism: Solanum tuberosum
Source: MapMan bin assignment (Mercator4 v7, UniTato)

Genes assigned to this bin (1):
- Soltu.DM.03G035420

Identifier: 18.13.1.4.3
Parent bin: 18 > 13 > 1 > 4
